Organism: Solanum lycopersicum
Source: MapMan bin assignment (MapMan store resource 539)

Genes assigned to this bin (3):
- LOC101256872 (deoxyuridine 5'-triphosphate nucleotidohydrolase)
- Solyc01g097970
- Solyc01g100030

MapMan bin: Nucleotide metabolism > deoxynucleotides > catabolism > deoxyuridine triphosphatase (DUT)
Identifier: 6.3.3.2
Parent bin: Nucleotide metabolism > deoxynucleotides > catabolism
